A KEGG organism pathway
Organism: Shinella sp. HZN7 (Prokaryotes > Bacteria > Alphaproteobacteria > Shinella)
Projected from a reference pathway through KEGG orthologs, so not all of it need apply to this organism.

Reaction sequence 1
1) Phosphatidylethanolamine => Phosphatidyl-N-methylethanolamine. S-Adenosyl-L-methionine + Phosphatidylethanolamine <=> S-Adenosyl-L-homocysteine + Phosphatidyl-N-methylethanolamine (R02056, EC 2.1.1.17). Catalysed by phosphatidylethanolamine/phosphatidyl-N-methylethanolamine N-methyltransferase: shn_22230.
2) Phosphatidyl-N-methylethanolamine => Phosphatidyl-N-dimethylethanolamine. S-Adenosyl-L-methionine + Phosphatidyl-N-methylethanolamine <=> S-Adenosyl-L-homocysteine + Phosphatidyl-N-dimethylethanolamine (R03424, EC 2.1.1.71). Catalysed by phosphatidylethanolamine/phosphatidyl-N-methylethanolamine N-methyltransferase: shn_22230.
3) Phosphatidyl-N-dimethylethanolamine => Phosphatidylcholine. S-Adenosyl-L-methionine + Phosphatidyl-N-dimethylethanolamine <=> S-Adenosyl-L-homocysteine + Phosphatidylcholine (R01320, EC 2.1.1.71). Catalysed by phosphatidylethanolamine/phosphatidyl-N-methylethanolamine N-methyltransferase: shn_22230.

Reaction sequence 2
1) Phosphatidate => CDP-diacylglycerol. CTP + Phosphatidate <=> Diphosphate + CDP-diacylglycerol (R01799, EC 2.7.7.41). Catalysed by phosphatidate cytidylyltransferase: shn_09355, shn_24075.
2) CDP-diacylglycerol => Phosphatidylserine. CDP-diacylglycerol + L-Serine <=> CMP + Phosphatidylserine (R01800, EC 2.7.8.8). Catalysed by CDP-diacylglycerol---serine O-phosphatidyltransferase: shn_06225.
3) Phosphatidylserine => Phosphatidylethanolamine. Phosphatidylserine <=> Phosphatidylethanolamine + CO2 (R02055, EC 4.1.1.65). Catalysed by phosphatidylserine decarboxylase: shn_06220.

Further reactions
  1,2-Diacyl-sn-glycerol => Phosphatidate. ATP + 1,2-Diacyl-sn-glycerol <=> ADP + Phosphatidate (R02240, EC 2.7.1.107). Catalysed by diacylglycerol kinase (ATP): shn_10120.
  Phosphatidylcholine => 1-Acyl-sn-glycero-3-phosphocholine. Phosphatidylcholine + H2O <=> 1-Acyl-sn-glycero-3-phosphocholine + Fatty acid (R01315, EC 3.1.1.4). Catalysed by phospholipase A1/A2: shn_22080.
  Phosphatidylcholine => 2-Acyl-sn-glycero-3-phosphocholine. Phosphatidylcholine + H2O <=> 2-Acyl-sn-glycero-3-phosphocholine + Fatty acid (R01316, EC 3.1.1.32). Catalysed by phospholipase A1/A2: shn_22080.
  sn-Glycero-3-phosphocholine => sn-Glycerol 3-phosphate + Choline. sn-Glycero-3-phosphocholine + H2O <=> Choline + sn-Glycerol 3-phosphate (R01030, EC 3.1.4.46). Catalysed by glycerophosphoryl diester phosphodiesterase: shn_05980.
  sn-Glycerol 3-phosphate <=> Glycerone phosphate. sn-Glycerol 3-phosphate + NAD+ <=> Glycerone phosphate + NADH + H+ (R00842, EC 1.1.1.94). Catalysed by glycerol-3-phosphate dehydrogenase (NAD(P)+): shn_18695.
  1-Acyl-sn-glycerol 3-phosphate => Phosphatidate. Phosphatidate + CoA <=> 1-Acyl-sn-glycerol 3-phosphate + Acyl-CoA (R02241, EC 2.3.1.51). Catalysed by 1-acyl-sn-glycerol-3-phosphate acyltransferase: shn_17715.
  sn-Glycerol 3-phosphate <=> Glycerone phosphate. sn-Glycerol 3-phosphate + NADP+ <=> Glycerone phosphate + NADPH + H+ (R00844, EC 1.1.1.94). Catalysed by glycerol-3-phosphate dehydrogenase (NAD(P)+): shn_18695.
  sn-Glycerol 3-phosphate <=> Glycerone phosphate. sn-Glycerol 3-phosphate + FAD <=> Glycerone phosphate + FADH2 (R00848, EC 1.1.5.3). Catalysed by glycerol-3-phosphate dehydrogenase: shn_14710, shn_19035, shn_23700, shn_23850.
  sn-Glycerol 3-phosphate => 1-Acyl-sn-glycerol 3-phosphate. Acyl phosphate + sn-Glycerol 3-phosphate <=> 1-Acyl-sn-glycerol 3-phosphate + Orthophosphate (R12241, EC 2.3.1.275). Catalysed by acyl phosphate:glycerol-3-phosphate acyltransferase: shn_07205.
  Phosphatidylserine => 2-Acyl-sn-glycero-3-phosphoserine. Phosphatidylserine + H2O <=> 2-Acyl-sn-glycero-3-phosphoserine + Fatty acid (R04034, EC 3.1.1.32). Catalysed by phospholipase A1/A2: shn_22080.
  Phosphatidylethanolamine => 1-Acyl-sn-glycero-3-phosphoethanolamine. Phosphatidylethanolamine + H2O <=> 1-Acyl-sn-glycero-3-phosphoethanolamine + Fatty acid (R02053, EC 3.1.1.4). Catalysed by phospholipase A1/A2: shn_22080.
  sn-Glycero-3-phosphoethanolamine => Ethanolamine + sn-Glycerol 3-phosphate. sn-Glycero-3-phosphoethanolamine + H2O <=> Ethanolamine + sn-Glycerol 3-phosphate (R01470, EC 3.1.4.46). Catalysed by glycerophosphoryl diester phosphodiesterase: shn_05980.
  Phosphatidylethanolamine => 2-Acyl-sn-glycero-3-phosphoethanolamine. Phosphatidylethanolamine + H2O <=> 2-Acyl-sn-glycero-3-phosphoethanolamine + Fatty acid (R02054, EC 3.1.1.32). Catalysed by phospholipase A1/A2: shn_22080.
  CDP-diacylglycerol => Phosphatidylglycerophosphate. CDP-diacylglycerol + sn-Glycerol 3-phosphate <=> CMP + Phosphatidylglycerophosphate (R01801, EC 2.7.8.5). Catalysed by CDP-diacylglycerol---glycerol-3-phosphate 3-phosphatidyltransferase: shn_06485.
  Phosphatidylglycerol => Cardiolipin. 2 Phosphatidylglycerol <=> Cardiolipin + Glycerol (R07390, EC 2.7.8.-). Catalysed by cardiolipin synthase A/B: shn_21780.
  CDP-diacylglycerol => Phosphatidylcholine. CDP-diacylglycerol + Choline <=> CMP + Phosphatidylcholine (R05794, EC 2.7.8.24). Catalysed by phosphatidylcholine synthase: shn_09545.

Other genes on the map
  shn_15400: lysophospholipase [K01048; EC 3.1.1.5]

Compounds on the reference map, across all species
Acyl-CoA; L-Serine; Acetaldehyde; sn-Glycerol 3-phosphate; Glycerone phosphate; Choline; Phosphatidylcholine; Ethanolamine; CDP-diacylglycerol; CDP-choline; Phosphatidylglycerol; Ethanolamine phosphate; Phosphatidylethanolamine; Phosphatidate; CDP-glycerol; CDP-ethanolamine; Choline phosphate; sn-Glycerol 1-phosphate; 1,2-Diacyl-sn-glycerol; sn-Glycero-3-phosphocholine; 1-Acyl-sn-glycerol 3-phosphate; 1-Phosphatidyl-D-myo-inositol; N-Methylethanolamine phosphate; sn-Glycero-3-phosphoethanolamine; Phosphatidyl-N-methylethanolamine; Acetylcholine; Phosphatidylserine; Acylglycerone phosphate; 1-Acylglycerophosphoinositol; L-Serine-phosphoethanolamine; Phosphatidylglycerophosphate; 2-Acyl-sn-glycerol 3-phosphate; 1-Acyl-sn-glycero-3-phosphocholine; 2-Acyl-sn-glycero-3-phosphocholine; Phosphatidyl-N-dimethylethanolamine; 1-Acyl-sn-glycero-3-phosphoethanolamine; 3-(O-Geranylgeranyl)-sn-glycerol 1-phosphate; 2,3-Bis-(O-geranylgeranyl)-sn-glycerol 1-phosphate; 2-Acyl-sn-glycero-3-phosphoethanolamine; 2-Acyl-sn-glycero-3-phosphoserine; Aminoacyl-phosphatidylglycerol; Cardiolipin; Triethanolamine; Diethanolamine; Phosphodimethylethanolamine; CDP-2,3-bis-(O-geranylgeranyl)-sn-glycerol; 1-Acyl-sn-glycero-3-phosphoserine; 1-Acyl-sn-glycero-3-phosphoglycerol; Monolysocardiolipin; Diacylglycerylhomoserine; Diacylglyceryl-N,N,N-trimethylhomoserine; 2,3-Bis-(O-geranylgeranyl)-sn-glycero-1-phospho-L-serine; 2,3-Bis-(O-phytanyl)-sn-glycerol 1-phosphate; Heptaprenylglyceryl phosphate; Heptaprenylglycerol; Diacetylheptaprenylglycerol

The pathway described above: Glycerophospholipid metabolism - Shinella sp. HZN7
KEGG pathway shz00564
Class: Metabolism > Lipid metabolism

Modules complete in this genome
  Phosphatidylcholine (PC) biosynthesis, PE => PC (M00091)
  Phosphatidylethanolamine (PE) biosynthesis, PA => PS => PE (M00093)

Related pathways
  Glycolysis / Gluconeogenesis; Glycine, serine and threonine metabolism; Glycerolipid metabolism; Inositol phosphate metabolism; Ether lipid metabolism; Pyruvate metabolism
